Triacylglycerol biosynthesis in Moesziomyces antarcticus

Class: Glycerolipid metabolism. Proteins placed by automatic annotation (unreviewed entries).

Member: diacylglycerol O-acyltransferase (EC 2.3.1.20). Genes: PAN0_067c6567 (A0A081CNS6), PSANT_04715 (A0A5C3FUH7)
  an acyl-CoA + a 1,2-diacyl-sn-glycerol = a triacyl-sn-glycerol + CoA [RHEA:10868]
Member: diacylglycerol O-acyltransferase (EC 2.3.1.20); long-chain-alcohol O-fatty-acyltransferase (EC 2.3.1.75). Genes: PAN0_040d6349 (A0A081CN70), PSANT_02114 (A0A5C3FLV3)
  an acyl-CoA + a 1,2-diacyl-sn-glycerol = a triacyl-sn-glycerol + CoA [RHEA:10868]
  a long chain fatty alcohol + a fatty acyl-CoA = a long-chain alcohol wax ester + CoA [RHEA:38443]
Other members. Genes: PSANT_02941 (A0A5C3FN94)
